Pathway: Galactose metabolism - Qipengyuania aurantiaca
KEGG pathway qar00052
Organism: Qipengyuania aurantiaca (Prokaryotes > Bacteria > Alphaproteobacteria > Qipengyuania)
Derived from the reference map by orthology, which does not show that the pathway is active here.
Only part of this genome's gene assignments is listed here.
Class: Metabolism > Carbohydrate metabolism

## Reactions
- UDP-alpha-D-galactose <=> UDP-glucose. UDP-glucose <=> UDP-alpha-D-galactose (R00291, EC 5.1.3.2). Catalysed by UDP-glucose 4-epimerase: galE (K3148_07795).
- alpha-D-Glucose <=> alpha-D-Glucose 6-phosphate. ATP + alpha-D-Glucose <=> ADP + alpha-D-Glucose 6-phosphate (R01786, EC 2.7.1.2). Catalysed by glucokinase: glk (K3148_02530).
- Sucrose => D-Glucose + D-Fructose. Sucrose + H2O <=> D-Fructose + D-Glucose (R00801, EC 3.2.1.20). Catalysed by alpha-glucosidase: K3148_01555, K3148_01560.
- D-Glucose 1-phosphate <=> UDP-glucose. UTP + D-Glucose 1-phosphate <=> Diphosphate + UDP-glucose (R00289, EC 2.7.7.9). Catalysed by UTP--glucose-1-phosphate uridylyltransferase: galU (K3148_06010).
